Nitrogen metabolism in Fusarium vanettenii 77-13-4

Class: Energy metabolism. Proteins placed by automatic annotation (unreviewed entries).

Member: glutamate synthase (NADH) (EC 1.4.1.14). Genes: NECHADRAFT_57063 (C7YWJ6)
  2 L-glutamate + NAD(+) = L-glutamine + 2-oxoglutarate + NADH + H(+) [RHEA:13753]
